Pathway: Sphingolipid metabolism - Xanthomonas hydrangeae
KEGG pathway xhd00600
Organism: Xanthomonas hydrangeae (Prokaryotes > Bacteria > other Gammaproteobacteria > Xanthomonas)
The steps and any description are KEGG's general ones. This genome's genes are matched to them by orthology.
Class: Metabolism > Lipid metabolism

Reactions:
- N-Acylsphingosine => Glucosylceramide. UDP-glucose + N-Acylsphingosine <=> UDP + Glucosylceramide (R01497, EC 2.4.1.80). Catalysed by ceramide glucosyltransferase: LMG31886_17200.
- Glucosylceramide => N-Acylsphingosine. Glucosylceramide + H2O <=> D-Glucose + N-Acylsphingosine (R01498, EC 3.2.1.45). Catalysed by glucosylceramidase: xynC (LMG31886_31640).
- Lactosylceramide => Glucosylceramide. Lactosylceramide + H2O <=> Glucosylceramide + D-Galactose (R03355, EC 3.2.1.23). Catalysed by beta-galactosidase: lacZ_1 (LMG31886_08230), LMG31886_30240, LMG31886_43470.
- Gangliotriaosylceramide-II3 sulfate => Lactosylceramide sulfate. Gangliotriaosylceramide-II3 sulfate + H2O <=> Lactosylceramide sulfate + N-Acetyl-D-galactosamine (R12963, EC 3.2.1.52). Catalysed by hexosaminidase: LMG31886_12740.
- Globoside => alpha-D-Galactosyl-(1->4)-beta-D-galactosyl-(1->4)-beta-D-glucosyl-(1<->1)-ceramide. alpha-D-Galactosyl-(1->4)-beta-D-galactosyl-(1->4)-beta-D-glucosyl-(1<->1)-ceramide + N-Acetyl-D-galactosamine <=> Globoside + H2O (R04184, EC 3.2.1.52). Catalysed by hexosaminidase: LMG31886_12740.
- N-Acetyl-D-galactosaminyl-(N-acetylneuraminyl)-D-galactosyl-D-glucosylceramide => GM3. N-Acetyl-D-galactosaminyl-(N-acetylneuraminyl)-D-galactosyl-D-glucosylceramide + H2O <=> GM3 + N-Acetyl-D-galactosamine (R04586, EC 3.2.1.52). Catalysed by hexosaminidase: LMG31886_12740.
- GA2 => Lactosylceramide. GA2 + H2O <=> Lactosylceramide + N-Acetyl-D-galactosamine (R03492, EC 3.2.1.52). Catalysed by hexosaminidase: LMG31886_12740.
- D-Glucosylsphingosine => Sphingosine. D-Glucosylsphingosine + H2O <=> D-Glucose + Sphingosine (R13178, EC 3.2.1.45). Catalysed by glucosylceramidase: xynC.
